Arginine and proline metabolism - Lentisphaera profundi
KEGG pathway lpro00330
Organism: Lentisphaera profundi (Prokaryotes > Bacteria > Lentisphaerota > Lentisphaera)
Genes are placed on KEGG's reference pathway by orthology. The organism may not use every step.
Only part of this genome's gene assignments is listed here.
Class: Metabolism > Amino acid metabolism

Proline biosynthesis, glutamate => proline (module M00015, complete in this genome)
Step 1: L-Glutamate => L-Glutamyl 5-phosphate. ATP + L-Glutamate <=> ADP + L-Glutamyl 5-phosphate (R00239, EC 2.7.2.11). Catalysed by glutamate 5-kinase: proB (PQO03_03855).
Step 2: L-Glutamyl 5-phosphate => L-Glutamate 5-semialdehyde. L-Glutamate 5-semialdehyde + Orthophosphate + NADP+ <=> L-Glutamyl 5-phosphate + NADPH + H+ (R03313, EC 1.2.1.41). Catalysed by glutamate-5-semialdehyde dehydrogenase: PQO03_03850.
Step 3: L-Glutamate 5-semialdehyde <=> (S)-1-Pyrroline-5-carboxylate. L-Glutamate 5-semialdehyde <=> (S)-1-Pyrroline-5-carboxylate + H2O (R03314). Non-enzymatic.
Step 4: (S)-1-Pyrroline-5-carboxylate <=> L-Proline. L-Proline + NADP+ <=> (S)-1-Pyrroline-5-carboxylate + NADPH + H+ (R01251, EC 1.5.1.2). Catalysed by pyrroline-5-carboxylate reductase: proC (PQO03_16885).

Proline degradation, proline => glutamate (module M00970, complete in this genome)
Step 1: L-Proline => (S)-1-Pyrroline-5-carboxylate. L-Proline + Quinone <=> (S)-1-Pyrroline-5-carboxylate + Hydroquinone (R01253, EC 1.5.5.2). Catalysed by RHH-type transcriptional regulator, proline utilization regulon repressor / proline dehydrogenase / delta 1-pyrroline-5-carboxylate dehydrogenase: PQO03_11770.
Step 2: (S)-1-Pyrroline-5-carboxylate <=> L-Glutamate 5-semialdehyde. L-Glutamate 5-semialdehyde <=> (S)-1-Pyrroline-5-carboxylate + H2O (R03314). Non-enzymatic.
Step 3: L-Glutamate 5-semialdehyde => L-Glutamate. L-Glutamate 5-semialdehyde + NADP+ + H2O <=> L-Glutamate + NADPH + H+ (R13148, EC 1.2.1.88). Catalysed by RHH-type transcriptional regulator, proline utilization regulon repressor / proline dehydrogenase / delta 1-pyrroline-5-carboxylate dehydrogenase: PQO03_11770.

Polyamine biosynthesis, arginine => agmatine => putrescine => spermidine (module M00133, partly present)
Step 1: L-Arginine => Agmatine. L-Arginine <=> Agmatine + CO2 (R00566, EC 4.1.1.19). Catalysed by arginine decarboxylase: speA (PQO03_04675).
Step 2: Agmatine => Putrescine. Reaction R01157.
Step 3: New starting compound: S-Adenosyl-L-methionine => S-Adenosylmethioninamine. Reaction R00178.
Step 4: S-Adenosylmethioninamine + Putrescine => Spermidine. S-Adenosylmethioninamine + Putrescine <=> 5'-Methylthioadenosine + Spermidine (R01920, EC 2.5.1.16). Catalysed by spermidine synthase: PQO03_16370.

Further reactions
(S)-1-Pyrroline-5-carboxylate <=> L-Proline. L-Proline + NAD+ <=> (S)-1-Pyrroline-5-carboxylate + NADH + H+ (R01248, EC 1.5.1.2). Catalysed by pyrroline-5-carboxylate reductase: proC.
L-Arginine => L-Ornithine. L-Arginine + 2 H2O <=> L-Ornithine + CO2 + 2 Ammonia (R13308, EC 3.5.3.27). Catalysed by arginine dihydrolase / ornithine cyclodeaminase: PQO03_11765.
Agmatine => N-Carbamoylputrescine. Agmatine + H2O <=> N-Carbamoylputrescine + Ammonia (R01416, EC 3.5.3.12). Catalysed by agmatine deiminase: PQO03_12700.
N-Carbamoylputrescine => Putrescine. N-Carbamoylputrescine + H2O <=> Putrescine + CO2 + Ammonia (R01152, EC 3.5.1.53). Catalysed by N-carbamoylputrescine amidase: PQO03_12705.
Agmatine => N1-[(S)-3-amino-3-carboxypropyl]agmatine. N1-[(S)-3-amino-3-carboxypropyl]agmatine + NADP+ + H2O <=> Agmatine + L-Aspartate 4-semialdehyde + NADPH + H+ (R13291, EC 1.5.1.55). Catalysed by carboxyaminopropylagmatine dehydrogenase: PQO03_04670.
N1-[(S)-3-amino-3-carboxypropyl]agmatine => N1-(3-Aminopropyl)agmatine. N1-[(S)-3-amino-3-carboxypropyl]agmatine <=> N1-(3-Aminopropyl)agmatine + CO2 (R13284, EC 4.1.1.127). Catalysed by carboxyaminopropylagmatine decarboxylase: nspC (PQO03_17505).
L-Glutamate 5-semialdehyde => L-Glutamate. L-Glutamate 5-semialdehyde + NAD+ + H2O <=> L-Glutamate + NADH + H+ (R00245, EC 1.2.1.88). Catalysed by RHH-type transcriptional regulator, proline utilization regulon repressor / proline dehydrogenase / delta 1-pyrroline-5-carboxylate dehydrogenase: PQO03_11770.
(S)-1-Pyrroline-5-carboxylate => L-Glutamate. (S)-1-Pyrroline-5-carboxylate + NAD+ + 2 H2O <=> L-Glutamate + NADH + H+ (R00707, EC 1.2.1.88). Catalysed by RHH-type transcriptional regulator, proline utilization regulon repressor / proline dehydrogenase / delta 1-pyrroline-5-carboxylate dehydrogenase: PQO03_11770.
L-1-Pyrroline-3-hydroxy-5-carboxylate => Hydroxyproline. Hydroxyproline + NAD+ <=> L-1-Pyrroline-3-hydroxy-5-carboxylate + NADH + H+ (R03291, EC 1.5.1.2). Catalysed by pyrroline-5-carboxylate reductase: proC.
L-1-Pyrroline-3-hydroxy-5-carboxylate => Hydroxyproline. Hydroxyproline + NADP+ <=> L-1-Pyrroline-3-hydroxy-5-carboxylate + NADPH + H+ (R03293, EC 1.5.1.2). Catalysed by pyrroline-5-carboxylate reductase: proC.
L-4-Hydroxyglutamate semialdehyde => L-erythro-4-Hydroxyglutamate. L-erythro-4-Hydroxyglutamate + NADH + H+ <=> L-4-Hydroxyglutamate semialdehyde + NAD+ + H2O (R05051, EC 1.2.1.88). Catalysed by RHH-type transcriptional regulator, proline utilization regulon repressor / proline dehydrogenase / delta 1-pyrroline-5-carboxylate dehydrogenase: PQO03_11770.
L-1-Pyrroline-3-hydroxy-5-carboxylate => L-erythro-4-Hydroxyglutamate. L-1-Pyrroline-3-hydroxy-5-carboxylate + NAD+ + 2 H2O <=> L-erythro-4-Hydroxyglutamate + NADH + H+ (R04444, EC 1.2.1.88). Catalysed by RHH-type transcriptional regulator, proline utilization regulon repressor / proline dehydrogenase / delta 1-pyrroline-5-carboxylate dehydrogenase: PQO03_11770.
L-1-Pyrroline-3-hydroxy-5-carboxylate => L-erythro-4-Hydroxyglutamate. L-1-Pyrroline-3-hydroxy-5-carboxylate + NADP+ + 2 H2O <=> L-erythro-4-Hydroxyglutamate + NADPH + H+ (R04445, EC 1.2.1.88). Catalysed by RHH-type transcriptional regulator, proline utilization regulon repressor / proline dehydrogenase / delta 1-pyrroline-5-carboxylate dehydrogenase: PQO03_11770.
L-Ornithine <=> L-Proline. L-Ornithine <=> L-Proline + Ammonia (R00671, EC 4.3.1.12). Catalysed by arginine dihydrolase / ornithine cyclodeaminase: PQO03_11765.

Modules complete in this genome
Proline biosynthesis, glutamate => proline (M00015)
Proline degradation, proline => glutamate (M00970)
